Type II secretion/Type IV pili in Actinobacillus suis ATCC 33415

Genome GCF_000739435.1 (Gammaproteobacteria); 8 of 27 orthologous groups present.

- GspE, Type II secretion system/type IV pilus assembly ATPase GspE/PulE/PilB (COG2804): ASU1_RS05155 (WP_014991734.1, 461 aa)
- GspF, Type II secretion system/type IV pilus membrane platform protein GspF/PulF/PilC (COG1459): ASU1_RS05150 (WP_014991733.1, 397 aa)
- GspO, Type II secretion system/type IV prepilin peptidase GspO/PulO/PilD (COG1989): ASU1_RS05145 (WP_014991732.1, 224 aa)
- GspO, Type II secretion system/type IV prepilin peptidase GspO/PulO/PilD (COG2165): ASU1_RS08220 (WP_014992289.1, 175 aa)
- ComE, Type II secretion system/DNA uptake membrane channel ComE/HofQ (COG4796): ASU1_RS06230 (WP_014991934.1, 431 aa)
- FimV, Type IV pilus assembly protein FimV (COG3170): ASU1_RS07850 (WP_039195365.1, 2356 aa)
- PilA, Type IV pilus major pilin PilA (COG4969): ASU1_RS05160 (WP_014991735.1, 145 aa)
- PilF, Type IV pilus assembly pilotin PilF, contains TPR repeats (COG3063): ASU1_RS00485 (WP_014990914.1, 182 aa)
Not found in this genome: EpsS (COG6003), FimT (COG4970), GspC (COG3031), GspD (COG1450), GspL (COG4972), GspM (COG3166), GspN (COG6001), GspS (COG6002), PulJ (COG4795), PilO (COG3167), PilE (COG4968), PilJ (COG6004), PilT (COG2805), PilV (COG4967), PilW (COG4966), PilX (COG4726), PilY1 (COG3419), PilX2 (COG6006), PilY2 (COG6005)
